Pathway: Bacterial secretion system - Geomonas oryzisoli
KEGG pathway ger03070
Organism: Geomonas oryzisoli (Prokaryotes > Bacteria > Thermodesulfobacteriota > Geomonas)
Genes are placed on KEGG's reference pathway by orthology. The organism may not use every step.
Only part of this genome's gene assignments is listed here.
Class: Environmental Information Processing > Membrane transport

[Genes]
* gspE (KP004_02255): type II secretion system ATPase GspE [K02454; EC 7.4.2.8]
* KP004_08085: GspE/PulE family protein [K02454; EC 7.4.2.8]
* KP004_15770: GspE/PulE family protein [K02454; EC 7.4.2.8]
* gspF (KP004_02250): general secretion pathway protein F [K02455]
* gspK (KP004_02225): general secretion pathway protein K [K02460]
* secA (KP004_12500): preprotein translocase subunit SecA [K03070; EC 7.4.2.8]
* secD (KP004_08580): preprotein translocase subunit SecD [K03072]
* secE (KP004_15660): preprotein translocase subunit SecE [K03073]
* secF (KP004_08585): preprotein translocase subunit SecF [K03074]
* secG (KP004_10655): preprotein translocase subunit SecG [K03075]
* secY (KP004_15495): preprotein translocase subunit SecY [K03076]
* ffh (KP004_16455): signal recognition particle protein [K03106; EC 3.6.5.4]
* ftsY (KP004_15440): fused signal recognition particle receptor [K03110]
* tatA (KP004_10275): twin-arginine translocase TatA/TatE family subunit [K03116]
* tatB (KP004_16955): Sec-independent protein translocase protein TatB [K03116]
* tatC (KP004_07675): sec-independent protein translocase protein TatC [K03118]
* KP004_20060: type IV secretory system conjugative DNA transfer family protein [K03205; EC 7.4.2.8]
* yajC (KP004_08575): preprotein translocase subunit YajC [K03210]
* yidC (KP004_19585): YidC/Oxa1 family membrane protein insertase [K03217]
